L-proline degradation into L-glutamate in Methylobacterium phyllostachyos

Class: Amino-acid degradation. Proteins placed by automatic annotation (unreviewed entries).

Sub-pathway: L-glutamate from L-proline
Step 2 of 2: L-glutamate gamma-semialdehyde dehydrogenase (EC 1.2.1.88); proline dehydrogenase (EC 1.5.5.2). Genes: SAMN05216360_1048 (A0A1G9WIL6)
  L-glutamate 5-semialdehyde + NAD(+) + H2O = L-glutamate + NADH + 2 H(+) [RHEA:30235]
  L-proline + a quinone = (S)-1-pyrroline-5-carboxylate + a quinol + H(+) [RHEA:23784]
